Peptidoglycan biosynthesis in Hyphomicrobium facile

Class: Cell wall biogenesis. Proteins placed by automatic annotation (unreviewed entries).

Member: D-alanine--D-alanine ligase (EC 6.3.2.4). Genes: ddl (SAMN04488557_0232, A0A1I7MU27)
  2 D-alanine + ATP = D-alanyl-D-alanine + ADP + phosphate + H(+) [RHEA:11224]
Member: UDP-N-acetylmuramate dehydrogenase (EC 1.3.1.98). Genes: murB (SAMN04488557_0231, A0A1I7MU03)
  UDP-N-acetyl-alpha-D-muramate + NADP(+) = UDP-N-acetyl-3-O-(1-carboxyvinyl)-alpha-D-glucosamine + NADPH + H(+) [RHEA:12248]
Member: UDP-N-acetylmuramoyl-L-alanine--D-glutamate ligase (EC 6.3.2.9). Genes: murD (SAMN04488557_0227, A0A1I7MU13)
  UDP-N-acetyl-alpha-D-muramoyl-L-alanine + D-glutamate + ATP = UDP-N-acetyl-alpha-D-muramoyl-L-alanyl-D-glutamate + ADP + phosphate + H(+) [RHEA:16429]
Member: UDP-N-acetylglucosamine 1-carboxyvinyltransferase (EC 2.5.1.7). Genes: murA (SAMN04488557_0489, A0A1I7MVP9)
  phosphoenolpyruvate + UDP-N-acetyl-alpha-D-glucosamine = UDP-N-acetyl-3-O-(1-carboxyvinyl)-alpha-D-glucosamine + phosphate [RHEA:18681]
Member: UDP-N-acetylmuramate--L-alanine ligase (EC 6.3.2.8). Genes: murC (SAMN04488557_0230, A0A1I7MU28)
  UDP-N-acetyl-alpha-D-muramate + L-alanine + ATP = UDP-N-acetyl-alpha-D-muramoyl-L-alanine + ADP + phosphate + H(+) [RHEA:23372]
Member: UDP-N-acetylmuramoyl-L-alanyl-D-glutamate--2,6-diaminopimelate ligase (EC 6.3.2.13). Genes: murE (SAMN04488557_0224, A0A1I7MTZ2)
  UDP-N-acetyl-alpha-D-muramoyl-L-alanyl-D-glutamate + meso-2,6-diaminopimelate + ATP = UDP-N-acetyl-alpha-D-muramoyl-L-alanyl-gamma-D-glutamyl-meso-2,6-diaminopimelate + ADP + phosphate + H(+) [RHEA:23676]
Member: peptidoglycan glycosyltransferase (EC 2.4.99.28). Genes: SAMN04488557_0027 (A0A1I7MTG5), SAMN04488557_0060 (A0A1I7MTJ5), mrdB (SAMN04488557_1240, A0A1I7N414), SAMN04488557_1438 (A0A1I7NB73), SAMN04488557_2425 (A0A1I7NJG1), mtgA (SAMN04488557_2767, A0A1I7NQ90)
  [GlcNAc-(1->4)-Mur2Ac(oyl-L-Ala-gamma-D-Glu-L-Lys-D-Ala-D-Ala)](n)-di-trans,octa-cis-undecaprenyl diphosphate + beta-D-GlcNAc-(1->4)-Mur2Ac(oyl-L-Ala-gamma-D-Glu-L-Lys-D-Ala-D-Ala)-di-trans,octa-cis-undecaprenyl diphosphate = [GlcNAc-(1->4)-Mur2Ac(oyl-L-Ala-gamma-D-Glu-L-Lys-D-Ala-D-Ala)](n+1)-di-trans,octa-cis-undecaprenyl diphosphate + di-trans,octa-cis-undecaprenyl diphosphate + H(+) [RHEA:23708]
Member: UDP-N-acetylmuramoyl-tripeptide--D-alanyl-D-alanine ligase (EC 6.3.2.10). Genes: murF (SAMN04488557_0225, A0A1I7MU09)
  D-alanyl-D-alanine + UDP-N-acetyl-alpha-D-muramoyl-L-alanyl-gamma-D-glutamyl-meso-2,6-diaminopimelate + ATP = UDP-N-acetyl-alpha-D-muramoyl-L-alanyl-gamma-D-glutamyl-meso-2,6-diaminopimeloyl-D-alanyl-D-alanine + ADP + phosphate + H(+) [RHEA:28374]
Member: phospho-N-acetylmuramoyl-pentapeptide-transferase (EC 2.7.8.13). Genes: mraY (SAMN04488557_0226, A0A1I7MU17)
  UDP-N-acetyl-alpha-D-muramoyl-L-alanyl-gamma-D-glutamyl-meso-2,6-diaminopimeloyl-D-alanyl-D-alanine + di-trans,octa-cis-undecaprenyl phosphate = di-trans,octa-cis-undecaprenyl diphospho-N-acetyl-alpha-D-muramoyl-L-alanyl-D-glutamyl-meso-2,6-diaminopimeloyl-D-alanyl-D-alanine + UMP [RHEA:28386]
Member: undecaprenyldiphospho-muramoylpentapeptide beta-N-acetylglucosaminyltransferase (EC 2.4.1.227). Genes: murG (SAMN04488557_0229, A0A1I7MU14)
  di-trans,octa-cis-undecaprenyl diphospho-N-acetyl-alpha-D-muramoyl-L-alanyl-D-glutamyl-meso-2,6-diaminopimeloyl-D-alanyl-D-alanine + UDP-N-acetyl-alpha-D-glucosamine = di-trans,octa-cis-undecaprenyl diphospho-[N-acetyl-alpha-D-glucosaminyl-(1->4)]-N-acetyl-alpha-D-muramoyl-L-alanyl-D-glutamyl-meso-2,6-diaminopimeloyl-D-alanyl-D-alanine + UDP + H(+) [RHEA:31227]
Other members. Genes: SAMN04488557_0546 (A0A1I7MW66), SAMN04488557_0608 (A0A1I7MWT7), SAMN04488557_0845 (A0A1I7MZL7), SAMN04488557_1081 (A0A1I7N256), SAMN04488557_1463 (A0A1I7NBJ5), SAMN04488557_1568 (A0A1I7NCF0), SAMN04488557_1920 (A0A1I7NF74), SAMN04488557_1930 (A0A1I7NF89), SAMN04488557_2138 (A0A1I7NGV7), SAMN04488557_2414 (A0A1I7NJG4), SAMN04488557_3157 (A0A1I7NRX6), SAMN04488557_3156 (A0A1I7NS39), SAMN04488557_3158 (A0A1I7NS54), SAMN04488557_3298 (A0A1I7NSQ9), SAMN04488557_3380 (A0A1I7NT70), SAMN04488557_3377 (A0A1I7NTB0), murJ (SAMN04488557_3468, A0A1I7NTU0), SAMN04488557_3762 (A0A1I7NVB4), SAMN04488557_3971 (A0A1I7NWI3)
